# alpha-Linolenic acid metabolism - Legionella israelensis
KEGG pathway lib00592
Organism: Legionella israelensis (Prokaryotes > Bacteria > other Gammaproteobacteria > Legionella)
The steps and any description are KEGG's general ones. This genome's genes are matched to them by orthology.
Class: Metabolism > Lipid metabolism

Reactions
  3-Oxo-OPC8-CoA => OPC6-CoA. OPC6-CoA + Acetyl-CoA <=> CoA + 3-Oxo-OPC8-CoA (R07891, EC 2.3.1.16). Catalysed by acetyl-CoA acyltransferase: E4T55_00010.
  3-Oxo-OPC6-CoA => OPC4-CoA. OPC4-CoA + Acetyl-CoA <=> CoA + 3-Oxo-OPC6-CoA (R07895, EC 2.3.1.16). Catalysed by acetyl-CoA acyltransferase: E4T55_00010.
  3-Oxo-OPC4-CoA => (+)-7-Isojasmonic acid CoA. (+)-7-Isojasmonic acid CoA + Acetyl-CoA <=> CoA + 3-Oxo-OPC4-CoA (R07899, EC 2.3.1.16). Catalysed by acetyl-CoA acyltransferase: E4T55_00010.
